Organism: Xenopus tropicalis

Inferred computationally, by protein orthology, from the curated human pathway; names of forms and residue numbers follow that pathway's proteins.

Steps (the source gives no order):

(1) MDM2 forms homo- or heterodimers
Inputs: 3 Homologues of p-S166,S188-MDM2
Outputs: p-S166,S188-MDM2 dimer
Compartment: nucleoplasm
Where:
  Homologues of p-S166,S188-MDM2 = any of phospho-mdm2 {O-phospho-L-serine at 166, O-phospho-L-serine at 188}, p-S166,S188-MDM2 (mdm2)
  p-S166,S188-MDM2 (mdm2): with O-phospho-L-serine at 166, O-phospho-L-serine at 188
  p-S166,S188-MDM2 dimer = complex of 2 Homologues of p-S166,S188-MDM2
References, PMID: 21986495, 21730132, 10608892, 21730163
Follows, from another pathway: MDM2 translocates to the nucleus
Leads on, in another pathway, to: MDM2 homodimers auto-ubiquitinate; MDM2 binds RUNX3; MDM2 ubiquitinates DYRK2

(2) Ubiquitinated TP53 translocates to the cytosol
Inputs: PolyUb-TP53 Tetramer [nucleoplasm]
Outputs: PolyUb-TP53 Tetramer [cytosol]
Where:
  PolyUb-TP53 Tetramer = complex of 4 PolyUb-TP53 (tp53)
  PolyUb-TP53 (tp53): with ubiquitinylated lysine
References, PMID: 10980696, 10980695

(3) CHEK2 phosphorylates TP53
Inputs: p-S15-TP53 Tetramer + 4 ATP
Outputs: 4 ADP + p-S15,S20-TP53 Tetramer
Compartment: nucleoplasm
Catalysed by: phospho-chek2 {O-phospho-L-threonine at 68, O-phospho-L-serine at 379, O-phospho-L-threonine at 383, O-phospho-L-threonine at 387}, protein serine/threonine kinase activity (EC 2.7.11.-)
Where:
  p-S15-TP53 Tetramer = complex of 4 p-S15-TP53 (tp53)
  p-S15-TP53 (tp53): with O-phospho-L-serine at 15
  p-S15,S20-TP53 Tetramer = complex of 4 p-S15,S20-TP53 (tp53)
  p-S15,S20-TP53 (tp53): with O-phospho-L-serine at 20, O-phospho-L-serine at 15
References, PMID: 10710310, 10673500, 10673501, 10570149
Follows, from another pathway: p-T68-CHEK2 autophosphorylates; Dissociation of the COP1-p53 complex
Leads on, in another pathway, to: TP53 binds POU4F1; SMYD2 methylates TP53; BRD7 binds TP53 and EP300; NOC2L binds TP53; RNF34 or RFFL ubiquitinates phosphorylated TP53; ING2 recruits EP300 to TP53; TP53 binds POU4F2; SETD8 methylates TP53; p53 family members bind ASPP1 or ASPP2; DYRK2 phosphorylates TP53; TP53 binds ZNF385A; CK2:FACT phosphorylates TP53; SETD9 methylates TP53

Members (sub-pathways included) (32): chek2, cop1, mdm2, psma1, psma2, psma3, psma4, psma5, psma6, psma7, psmb1, psmb2, psmc1, psmc2, psmc3, psmc4, psmc5, psmc6, psmd1, psmd11, psmd12, psmd13, psmd14, psmd2, psmd3, psmd6, psmd7, psmd8, rps27a, tp53, uba52, ubc

These steps make up the pathway: Stabilization of p53
Reactome R-XTR-69541

Part of: p53-Dependent G1 DNA Damage Response
Sub-pathways:
- Autodegradation of the E3 ubiquitin ligase COP1

References, PMID: 10710310, 10673500, 11331603, 10673501